Organism: Oryza sativa Japonica Group

Ligands in cell-cell communication lists:
- EXPA7 (Expansin-A7): listed by PlantPhoneDB; from orthologs

Receptor: Os12g0207300